Amino sugar and nucleotide sugar metabolism - Kluyvera cryocrescens
KEGG pathway kcy00520
Organism: Kluyvera cryocrescens (Prokaryotes > Bacteria > Enterobacteria > Kluyvera)
The steps and any description are KEGG's general ones. This genome's genes are matched to them by orthology.
Class: Metabolism > Glycan biosynthesis and metabolism

UDP-Glc biosynthesis, Glc => UDP-Glc (module M00549, complete in this genome)
(1) alpha-D-Glucose => alpha-D-Glucose 6-phosphate. ATP + alpha-D-Glucose <=> ADP + alpha-D-Glucose 6-phosphate (R01786, EC 2.7.1.2). Catalysed by glucokinase: glk (RIN60_06880).
(2) alpha-D-Glucose 6-phosphate <=> D-Glucose 1-phosphate. D-Glucose 1-phosphate <=> alpha-D-Glucose 6-phosphate (R00959, EC 5.4.2.2). Catalysed by phosphoglucomutase: pgm (RIN60_16435).
(3) D-Glucose 1-phosphate <=> UDP-glucose. UTP + D-Glucose 1-phosphate <=> Diphosphate + UDP-glucose (R00289, EC 2.7.7.9). Catalysed by UTP--glucose-1-phosphate uridylyltransferase: galF (RIN60_08265), galU (RIN60_10035).

GDP-Man biosynthesis, Fru-6P => GDP-Man (module M01000, complete in this genome)
(1) D-Fructose 6-phosphate <=> D-Mannose 6-phosphate. D-Mannose 6-phosphate <=> D-Fructose 6-phosphate (R00772, EC 5.3.1.8). Catalysed by mannose-6-phosphate isomerase: manA (RIN60_12160).
(2) D-Mannose 6-phosphate <=> D-Mannose 1-phosphate (R01818, EC 5.4.2.8). Catalysed by phosphomannomutase: RIN60_03160, cpsG (RIN60_08230), cpsG (RIN60_08290).
(3) D-Mannose 1-phosphate <=> GDP-mannose. GTP + D-Mannose 1-phosphate <=> Diphosphate + GDP-mannose (R00885, EC 2.7.7.13). Catalysed by mannose-1-phosphate guanylyltransferase: cpsB (RIN60_08225), RIN60_08285.

UDP-Gal biosynthesis, Gal => UDP-Gal (module M00554, complete in this genome)
(1) alpha-D-Galactose => alpha-D-Galactose 1-phosphate. ATP + alpha-D-Galactose <=> ADP + alpha-D-Galactose 1-phosphate (R01092, EC 2.7.1.6). Catalysed by galactokinase: galK (RIN60_16145).
(2) alpha-D-Galactose 1-phosphate <=> UDP-alpha-D-galactose. UDP-glucose + alpha-D-Galactose 1-phosphate <=> D-Glucose 1-phosphate + UDP-alpha-D-galactose (R00955, EC 2.7.7.12). Catalysed by UDPglucose--hexose-1-phosphate uridylyltransferase: galT (RIN60_16140).

UDP-GlcA/GalA biosynthesis, UDP-Glc => UDP-GlcA => UDP-GalA (module M00999, complete in this genome)
(1) UDP-glucose => UDP-glucuronate. UDP-glucose + H2O + 2 NAD+ <=> UDP-glucuronate + 2 NADH + 2 H+ (R00286, EC 1.1.1.22). Catalysed by UDPglucose 6-dehydrogenase: ugd (RIN60_08320).
(2) UDP-glucuronate <=> UDP-D-galacturonate (R01385, EC 5.1.3.6). Catalysed by UDP-glucuronate 4-epimerase: RIN60_08325.

UDP-MurNAc biosynthesis, Fru-6P => UDP-MurNAc (module M00995, partly present)
(1) D-Fructose 6-phosphate => D-Glucosamine 6-phosphate. L-Glutamine + D-Fructose 6-phosphate <=> L-Glutamate + D-Glucosamine 6-phosphate (R00768, EC 2.6.1.16). Catalysed by glutamine---fructose-6-phosphate transaminase (isomerizing): glmS (RIN60_22710).
(2) D-Glucosamine 6-phosphate <=> alpha-D-Glucosamine 1-phosphate. alpha-D-Glucosamine 1-phosphate <=> D-Glucosamine 6-phosphate (R02060, EC 5.4.2.10). Catalysed by phosphoglucosamine mutase: glmM (RIN60_02725).
(3) alpha-D-Glucosamine 1-phosphate => N-Acetyl-alpha-D-glucosamine 1-phosphate. Reaction R05332. No gene is listed for this step.
(4) N-Acetyl-alpha-D-glucosamine 1-phosphate => UDP-N-acetyl-alpha-D-glucosamine. Reaction R00416. No gene is listed for this step.
(5) UDP-N-acetyl-alpha-D-glucosamine => UDP-N-acetyl-3-(1-carboxyvinyl)-D-glucosamine. Phosphoenolpyruvate + UDP-N-acetyl-alpha-D-glucosamine <=> UDP-N-acetyl-3-(1-carboxyvinyl)-D-glucosamine + Orthophosphate (R00660, EC 2.5.1.7). Catalysed by UDP-N-acetylglucosamine 1-carboxyvinyltransferase: murA (RIN60_02660).
(6) UDP-N-acetyl-3-(1-carboxyvinyl)-D-glucosamine => UDP-N-acetylmuramate. UDP-N-acetylmuramate + NAD+ <=> UDP-N-acetyl-3-(1-carboxyvinyl)-D-glucosamine + NADH + H+ (R03191, EC 1.3.1.98). Catalysed by UDP-N-acetylmuramate dehydrogenase: murB (RIN60_21520). Alternatively: UDP-N-acetylmuramate + NADP+ <=> UDP-N-acetyl-3-(1-carboxyvinyl)-D-glucosamine + NADPH + H+ (R03192, EC 1.3.1.98). Catalysed by UDP-N-acetylmuramate dehydrogenase: murB.

Further reactions
- 1,6-Anhydro-N-acetyl-beta-muramate => N-Acetylmuramic acid 6-phosphate. ATP + 1,6-Anhydro-N-acetyl-beta-muramate + H2O <=> ADP + N-Acetylmuramic acid 6-phosphate (R12755, EC 2.7.1.170). Catalysed by anhydro-N-acetylmuramic acid kinase: anmK (RIN60_12305).
- N-Acetyl-D-glucosamine => N-Acetyl-D-glucosamine 6-phosphate. ATP + N-Acetyl-D-glucosamine <=> ADP + N-Acetyl-D-glucosamine 6-phosphate (R01201, EC 2.7.1.59). Catalysed by N-acetylglucosamine kinase: nagK (RIN60_13585).
- UDP-glucose <=> UDP-alpha-D-galactose (R00291, EC 5.1.3.2). Catalysed by UDP-glucose 4-epimerase: galE (RIN60_16135).
- D-Glucosamine 6-phosphate => D-Fructose 6-phosphate. D-Glucosamine 6-phosphate + H2O <=> D-Fructose 6-phosphate + Ammonia (R00765, EC 3.5.99.6). Catalysed by glucosamine-6-phosphate deaminase: nagB (RIN60_16490).
- UDP-N-acetyl-alpha-D-glucosamine <=> UDP-N-acetyl-D-mannosamine (R00420, EC 5.1.3.14). Catalysed by UDP-N-acetylglucosamine 2-epimerase (non-hydrolysing): wecB (RIN60_21850).
- Chitin => N-Acetyl-D-glucosamine. Chitin + H2O <=> N-Acetyl-D-glucosamine + Chitin (R01206, EC 3.2.1.14). Catalysed by chitinase: RIN60_13270.
- N-Acetyl-D-mannosamine => N-Acetyl-D-mannosamine 6-phosphate. ATP + N-Acetyl-D-mannosamine <=> ADP + N-Acetyl-D-mannosamine 6-phosphate (R02705, EC 2.7.1.60). Catalysed by N-acylmannosamine kinase: RIN60_02540.
- N-Acetyl-D-mannosamine 6-phosphate <=> N-Acetyl-D-glucosamine 6-phosphate. N-Acetyl-D-glucosamine 6-phosphate <=> N-Acetyl-D-mannosamine 6-phosphate (R02087, EC 5.1.3.9). Catalysed by N-acylglucosamine-6-phosphate 2-epimerase: RIN60_02535.
- N-Acetyl-D-glucosamine 6-phosphate => D-Glucosamine 6-phosphate. N-Acetyl-D-glucosamine 6-phosphate + H2O <=> D-Glucosamine 6-phosphate + Acetate (R02059, EC 3.5.1.25). Catalysed by N-acetylglucosamine-6-phosphate deacetylase: RIN60_06845, nagA (RIN60_16495).
- N-Acetyl-D-glucosamine => N-Acetyl-D-glucosamine 6-phosphate. Protein N(pi)-phospho-L-histidine + N-Acetyl-D-glucosamine <=> Protein histidine + N-Acetyl-D-glucosamine 6-phosphate (R05199, EC 2.7.1.193). Catalysed by sugar PTS system EIIA component: crr (RIN60_06715); N-acetylglucosamine PTS system EIICBA or EIICB component: nagE (RIN60_16485).
- Chitin => Chitobiose. Chitin + H2O <=> Chitobiose + Chitin (R02334, EC 3.2.1.14). Catalysed by chitinase: RIN60_13270.
- Chitobiose => N-Acetyl-D-glucosamine. Chitobiose + H2O <=> 2 N-Acetyl-D-glucosamine (R00022, EC 3.2.1.52). Catalysed by beta-N-acetylhexosaminidase: nagZ (RIN60_12545).
- N-Acetylmuramic acid 6-phosphate <=> N-Acetyl-D-glucosamine 6-phosphate. (R)-Lactate + N-Acetyl-D-glucosamine 6-phosphate <=> N-Acetylmuramic acid 6-phosphate + H2O (R08555, EC 4.2.1.126). Catalysed by N-acetylmuramic acid 6-phosphate etherase: murQ (RIN60_00275), RIN60_08575.
- N-Acetylmuramate => N-Acetylmuramic acid 6-phosphate. N-Acetylmuramate + Protein N(pi)-phospho-L-histidine <=> N-Acetylmuramic acid 6-phosphate + Protein histidine (R08559, EC 2.7.1.192). Catalysed by sugar PTS system EIIA component: crr; N-acetylmuramic acid PTS system EIICB component: murP (RIN60_00270).
- alpha-D-Glucose 6-phosphate <=> beta-D-Fructose 6-phosphate (R02740, EC 5.3.1.9). Catalysed by glucose-6-phosphate isomerase: pgi (RIN60_21220).
- alpha-D-Glucose 6-phosphate <=> D-Fructose 6-phosphate (R13199, EC 5.3.1.9). Catalysed by glucose-6-phosphate isomerase: pgi.
- D-Glucose 1-phosphate <=> ADP-glucose. ATP + D-Glucose 1-phosphate <=> Diphosphate + ADP-glucose (R00948, EC 2.7.7.27). Catalysed by glucose-1-phosphate adenylyltransferase: glgC (RIN60_01655).
- D-Glucose 1-phosphate => dTDP-glucose. dTTP + D-Glucose 1-phosphate <=> Diphosphate + dTDP-glucose (R02328, EC 2.7.7.24). Catalysed by glucose-1-phosphate thymidylyltransferase: rfbA (RIN60_21835).
- D-Mannose => D-Mannose 6-phosphate. Protein N(pi)-phospho-L-histidine + D-Mannose <=> Protein histidine + D-Mannose 6-phosphate (R02630, EC 2.7.1.191). Catalysed by mannose PTS system EIIAB component: manX (RIN60_09340); mannose PTS system EIIC component: manY (RIN60_09335); mannose PTS system EIID component: RIN60_09330.
- D-Fructose => D-Fructose 6-phosphate. ATP + D-Fructose <=> ADP + D-Fructose 6-phosphate (R00760, EC 2.7.1.4). Catalysed by fructokinase: RIN60_08535, RIN60_22205.
- D-Glucose => alpha-D-Glucose 6-phosphate. Protein N(pi)-phospho-L-histidine + D-Glucose <=> Protein histidine + alpha-D-Glucose 6-phosphate (R02738, EC 2.7.1.199). Catalysed by sugar PTS system EIIA component: crr; glucose PTS system EIICB or EIICBA component: ptsG (RIN60_13685); maltose/glucose PTS system EIICB component: malX (RIN60_02920), RIN60_06315, RIN60_06855, malX (RIN60_12175); glucose PTS system EIICBA or EIICB component: RIN60_22170.
- N-Acetyl-D-galactosamine => N-Acetyl-D-galactosamine 6-phosphate. N-Acetyl-D-galactosamine + Protein N(pi)-phospho-L-histidine <=> N-Acetyl-D-galactosamine 6-phosphate + Protein histidine (R08366, EC 2.7.1.-). Catalysed by N-acetylgalactosamine PTS system EIIA component: agaF (RIN60_02940); N-acetylgalactosamine PTS system EIIB component: agaV (RIN60_02955); N-acetylgalactosamine PTS system EIIC component: agaW (RIN60_02950); N-acetylgalactosamine PTS system EIID component: agaE (RIN60_02945).
- N-Acetyl-D-galactosamine 6-phosphate => D-Galactosamine 6-phosphate. N-Acetyl-D-galactosamine 6-phosphate + H2O <=> D-Galactosamine 6-phosphate + Acetate (R05168, EC 3.5.1.-). Catalysed by N-acetylgalactosamine-6-phosphate deacetylase: nagA (RIN60_02935).
- D-Galactosamine => D-Galactosamine 6-phosphate. D-Galactosamine + Protein N(pi)-phospho-L-histidine <=> D-Galactosamine 6-phosphate + Protein histidine (R08367, EC 2.7.1.-). Catalysed by N-acetylgalactosamine PTS system EIIA component: agaF.

Modules complete in this genome
- UDP-Glc biosynthesis, Glc => UDP-Glc (M00549)
- UDP-Gal biosynthesis, Gal => UDP-Gal (M00554)
- UDP-GlcA/GalA biosynthesis, UDP-Glc => UDP-GlcA => UDP-GalA (M00999)
- GDP-Man biosynthesis, Fru-6P => GDP-Man (M01000)
